Heparin biosynthesis in Carlito syrichta

Class: Glycan metabolism. Proteins placed by automatic annotation (unreviewed entries).

Member: heparosan-N-sulfate-glucuronate 5-epimerase (EC 5.1.3.17). Genes: GLCE (A0A1U7UB05)
  [heparosan-N-sulfate](n) = [heparan-N-sulfate](n) [RHEA:20197]
Member: [heparan sulfate]-glucosamine N-sulfotransferase (EC 2.8.2.8). Genes: NDST1 (A0A1U7U9J9)
  alpha-D-glucosaminyl-[heparan sulfate](n) + 3'-phosphoadenylyl sulfate = N-sulfo-alpha-D-glucosaminyl-[heparan sulfate](n) + adenosine 3',5'-bisphosphate + 2 H(+) [RHEA:21980]
Other members. Genes: LOC103254993 (A0A1U7STG9), NDST2 (A0A1U7UEM5)
